Vesicle trafficking > post-Golgi trafficking > coat protein recruiting > ARF-GTPase guanyl-nucleotide exchange > ARF-GEF factor (GBF)
Tarenaya hassleriana, MapMan bin assignment (PLAZA 5.0)

Identifier: 22.3.2.2.1
Parent bin: Vesicle trafficking > post-Golgi trafficking > coat protein recruiting > ARF-GTPase guanyl-nucleotide exchange

Genes assigned to this bin (5):
THA.LOC104799071, THA.LOC104805178, THA.LOC104805485, THA.LOC104823043, THA.LOC104824072
